Amino acid metabolism > degradation > branched-chain amino acid > leucine > methylcrotonoyl-CoA carboxylase heterodimer > subunit alpha
Davidia involucrata, MapMan bin assignment (PLAZA 5.0)

Identifier: 4.2.7.5.1.1
Parent bin: Amino acid metabolism > degradation > branched-chain amino acid > leucine > methylcrotonoyl-CoA carboxylase heterodimer

Genes assigned to this bin (1):
- Dinv34786
